Purine metabolism in Lactobacillus senmaizukei DSM 21775 NBRC 103853
Subsystem of EMBL GEMs Lactobacillus senmaizukei DSM 21775 NBRC 103853, a genome-scale metabolic model of Lactobacillus senmaizukei DSM 21775 NBRC 103853. It holds 3 reactions and 2 genes.
The model file names no subsystems; reactions are grouped by the subsystem or pathway that their identifiers have in BiGG, VMH, KEGG or MetaCyc, so a group may be only a fragment of its pathway.

1. Allantoin transport in via proton symport
   Allantoin [extracellular space] + H+ [extracellular space] <=> Allantoin [cytosol] + H+ [cytosol]

2. Deoxyadenosine kinase, EC 2.7.1.76
   ATP + Deoxyadenosine => ADP + DAMP + H+  (cytosol)
   Genes: WP_061776528.1

3. Nucleoside diphosphate kinase  ATPIDP, EC 2.7.4.6
   ATP + IDP => ADP + ITP  (cytosol)
   Genes: WP_061775939.1

Genes: WP_061776528.1, WP_061775939.1